A KEGG organism pathway
Organism: Haloarcula marismortui ATCC 33800 (Prokaryotes > Archaea > Methanobacteriota > Haloarcula)
The steps and any description are KEGG's general ones. This genome's genes are matched to them by orthology.

[Reaction sequence 1]
1. 5-Amino-6-(1-D-ribitylamino)uracil => 5-Amino-5-(4-hydroxybenzyl)-6-(D-ribitylimino)-5,6-dihydrouracil. 5-Amino-6-(1-D-ribitylamino)uracil + L-Tyrosine + S-Adenosyl-L-methionine <=> 5-Amino-5-(4-hydroxybenzyl)-6-(D-ribitylimino)-5,6-dihydrouracil + Iminoglycine + L-Methionine + 5'-Deoxyadenosine (R12161, EC 2.5.1.147). Catalysed by 5-amino-6-(D-ribitylamino)uracil---L-tyrosine 4-hydroxyphenyl transferase: cofH (KDQ40_10920).
2. 5-Amino-5-(4-hydroxybenzyl)-6-(D-ribitylimino)-5,6-dihydrouracil => 7,8-Didemethyl-8-hydroxy-5-deazariboflavin. 5-Amino-5-(4-hydroxybenzyl)-6-(D-ribitylimino)-5,6-dihydrouracil + S-Adenosyl-L-methionine <=> 7,8-Didemethyl-8-hydroxy-5-deazariboflavin + Ammonia + L-Methionine + 5'-Deoxyadenosine (R12162, EC 4.3.1.32). Catalysed by 7,8-didemethyl-8-hydroxy-5-deazariboflavin synthase: cofG (KDQ40_10915).
3. New starting compound: (2S)-2-Phospholactate => (2S)-Lactyl-2-diphospho-5'-guanosine. (2S)-2-Phospholactate + GTP <=> (2S)-Lactyl-2-diphospho-5'-guanosine + Diphosphate (R09397, EC 2.7.7.68). Catalysed by 2-phospho-L-lactate/phosphoenolpyruvate guanylyltransferase: cofC (KDQ40_10900).
4. (2S)-Lactyl-2-diphospho-5'-guanosine + 7,8-Didemethyl-8-hydroxy-5-deazariboflavin => Coenzyme F420-0. 7,8-Didemethyl-8-hydroxy-5-deazariboflavin + (2S)-Lactyl-2-diphospho-5'-guanosine <=> Coenzyme F420-0 + GMP (R09398, EC 2.7.8.28). Catalysed by LPPG:FO 2-phospho-L-lactate transferase: KDQ40_09460.
5. Coenzyme F420-0 => Coenzyme F420-1. Coenzyme F420-0 + GTP + L-Glutamate <=> Coenzyme F420-1 + GDP + Orthophosphate (R09399, EC 6.3.2.31). Catalysed by coenzyme F420-0:L-glutamate ligase / coenzyme F420-1:gamma-L-glutamate ligase: KDQ40_15115.
6. Coenzyme F420-1 => Coenzyme F420. Coenzyme F420-1 + GTP + L-Glutamate <=> Coenzyme F420 + GDP + Orthophosphate (R09400, EC 6.3.2.34). Catalysed by coenzyme F420-0:L-glutamate ligase / coenzyme F420-1:gamma-L-glutamate ligase: KDQ40_15115.

[Reaction sequence 2 (genes listed for only part of it)]
1. Glycine => L-Serine. 5,10-Methylenetetrahydrofolate + Glycine + H2O <=> Tetrahydrofolate + L-Serine (R00945, EC 2.1.2.1). Catalysed by glycine hydroxymethyltransferase: KDQ40_05325.
2. L-Serine => Hydroxypyruvate. L-Serine + Glyoxylate <=> Hydroxypyruvate + Glycine (R00588, EC 2.6.1.45). Catalysed by alanine-glyoxylate transaminase / serine-glyoxylate transaminase / serine-pyruvate transaminase: KDQ40_00870.
3. Hydroxypyruvate => D-Glycerate. Reaction R01388. No gene is listed for this step.
4. D-Glycerate => 2-Phospho-D-glycerate. D-Glycerate + ATP <=> 2-Phospho-D-glycerate + ADP (R08572, EC 2.7.1.165). Catalysed by glycerate 2-kinase: KDQ40_19385.
5. 2-Phospho-D-glycerate <=> Phosphoenolpyruvate. 2-Phospho-D-glycerate <=> Phosphoenolpyruvate + H2O (R00658, EC 4.2.1.11). Catalysed by enolase 1/2/3: eno (KDQ40_09370).
6. Phosphoenolpyruvate => Oxaloacetate. Orthophosphate + Oxaloacetate <=> H2O + Phosphoenolpyruvate + CO2 (R00345, EC 4.1.1.31). Catalysed by phosphoenolpyruvate carboxylase: ppc (KDQ40_07170).
7. Oxaloacetate => (S)-Malate. (S)-Malate + NAD+ <=> Oxaloacetate + NADH + H+ (R00342, EC 1.1.1.37). Catalysed by malate dehydrogenase: KDQ40_13695.
8. (S)-Malate => L-Malyl-CoA. Reaction R01256. No gene is listed for this step.
9. L-Malyl-CoA => Glyoxylate. Reaction R00473. No gene is listed for this step.
10. Glyoxylate => Glycine. Reaction R00588 (KDQ40_00870), as in step 2 of reaction sequence 2.

[Reaction sequence 3 (genes listed for only part of it)]
1. 3-Phospho-D-glycerate => 3-Phosphonooxypyruvate. 3-Phospho-D-glycerate + NAD+ <=> 3-Phosphonooxypyruvate + NADH + H+ (R01513, EC 1.1.1.95). Catalysed by D-3-phosphoglycerate dehydrogenase / 2-oxoglutarate reductase: serA (KDQ40_13730), KDQ40_00610, KDQ40_01940.
2. 3-Phosphonooxypyruvate => O-Phospho-L-serine. Reaction R04173. No gene is listed for this step.
3. O-Phospho-L-serine => L-Serine. O-Phospho-L-serine + H2O <=> L-Serine + Orthophosphate (R00582, EC 3.1.3.3). Catalysed by phosphoserine phosphatase: serB (KDQ40_13650), KDQ40_19645.

[Further reactions]
* 5-Formyl-5,6,7,8-tetrahydromethanopterin <=> 5,10-Methenyltetrahydromethanopterin. 5,10-Methenyltetrahydromethanopterin + H2O <=> 5-Formyl-5,6,7,8-tetrahydromethanopterin + H+ (R03464, EC 3.5.4.27). Catalysed by methenyltetrahydromethanopterin cyclohydrolase: KDQ40_02600.
* 5,10-Methylenetetrahydromethanopterin => 5-Methyl-5,6,7,8-tetrahydromethanopterin. 5,10-Methylenetetrahydromethanopterin + Reduced coenzyme F420 <=> 5-Methyl-5,6,7,8-tetrahydromethanopterin + Coenzyme F420 (R04464, EC 1.5.98.2). Catalysed by 5,10-methylenetetrahydromethanopterin reductase: KDQ40_15110.
* Acetate <=> Acetyl-CoA. ATP + Acetate + CoA <=> AMP + Diphosphate + Acetyl-CoA (R00235, EC 6.2.1.1). Catalysed by acetyl-CoA synthetase: KDQ40_06945, acs (KDQ40_11300), acs (KDQ40_11310), KDQ40_16785, KDQ40_16975, KDQ40_03830.
* L-Tyrosine => Tyramine. L-Tyrosine <=> Tyramine + CO2 (R00736, EC 4.1.1.25). Catalysed by tyrosine decarboxylase / aspartate 1-decarboxylase: mfnA (KDQ40_01800).
* (2R)-3-Sulfolactate => 3-Sulfopyruvate. (2R)-3-Sulfolactate + NAD+ <=> 3-Sulfopyruvate + NADH + H+ (R07136, EC 1.1.1.37). Catalysed by malate dehydrogenase: KDQ40_13695.
* Glycerone phosphate <=> D-Fructose 1,6-bisphosphate. D-Fructose 1,6-bisphosphate <=> Glycerone phosphate + D-Glyceraldehyde 3-phosphate (R01068, EC 4.1.2.13). Catalysed by fructose-bisphosphate aldolase, class I: KDQ40_08090; fructose-bisphosphate aldolase / 2-amino-3,7-dideoxy-D-threo-hept-6-ulosonate synthase: KDQ40_01440.
* D-Fructose 1,6-bisphosphate => D-Fructose 6-phosphate. D-Fructose 1,6-bisphosphate + H2O <=> D-Fructose 6-phosphate + Orthophosphate (R00762, EC 3.1.3.11). Catalysed by fructose-1,6-bisphosphatase I: KDQ40_04735, KDQ40_06385.
* L-Serine => 5,10-Methylenetetrahydromethanopterin. L-Serine + 5,6,7,8-Tetrahydromethanopterin <=> 5,10-Methylenetetrahydromethanopterin + Glycine + H2O (R09099, EC 2.1.2.1). Catalysed by glycine hydroxymethyltransferase: KDQ40_05325.
* 2-Phospho-D-glycerate <=> 3-Phospho-D-glycerate (R01518, EC 5.4.2.11, 5.4.2.12). Catalysed by 2,3-bisphosphoglycerate-independent phosphoglycerate mutase: gpmI (KDQ40_10365); 2,3-bisphosphoglycerate-dependent phosphoglycerate mutase: KDQ40_12975.
* Phosphoenolpyruvate => Enolpyruvoyl-2-diphospho-5'-guanosine. Phosphoenolpyruvate + GTP <=> Enolpyruvoyl-2-diphospho-5'-guanosine + Diphosphate (R12646, EC 2.7.7.105). Catalysed by 2-phospho-L-lactate/phosphoenolpyruvate guanylyltransferase: cofC.
* Enolpyruvoyl-2-diphospho-5'-guanosine + 7,8-Didemethyl-8-hydroxy-5-deazariboflavin => Dehydro coenzyme F420-0. Enolpyruvoyl-2-diphospho-5'-guanosine + 7,8-Didemethyl-8-hydroxy-5-deazariboflavin <=> GMP + Dehydro coenzyme F420-0 (R12648, EC 2.7.8.28). Catalysed by LPPG:FO 2-phospho-L-lactate transferase: KDQ40_09460.
* Formate => CO2. Formate + NAD+ <=> H+ + CO2 + NADH (R00519, EC 1.17.1.9). Catalysed by formate dehydrogenase major subunit: fdhF (KDQ40_19715), KDQ40_03875; formate dehydrogenase iron-sulfur subunit: KDQ40_03870.
* Acetyl-CoA => Pyruvate. 2 Reduced ferredoxin + Acetyl-CoA + CO2 + 2 H+ <=> 2 Oxidized ferredoxin + Pyruvate + CoA (R01196, EC 1.2.7.1). Catalysed by pyruvate ferredoxin oxidoreductase alpha subunit: KDQ40_04150; pyruvate ferredoxin oxidoreductase beta subunit: KDQ40_04145.
* Pyruvate => Phosphoenolpyruvate. ATP + Pyruvate + H2O <=> AMP + Phosphoenolpyruvate + Orthophosphate (R00199, EC 2.7.9.2). Catalysed by pyruvate, water dikinase: ppsA (KDQ40_01810).
* Formaldehyde => Formate. Formaldehyde + NAD+ + H2O <=> Formate + NADH + H+ (R00604, EC 1.2.1.46). Catalysed by glutathione-independent formaldehyde dehydrogenase: KDQ40_19735.

Name of this pathway: Methane metabolism - Haloarcula marismortui ATCC 33800
KEGG pathway hsin00680
Class: Metabolism > Energy metabolism

[Modules complete in this genome]
* F420 biosynthesis, archaea (M00378)
